# Cytoskeleton organisation > microtubular network > microtubule Tubulin heterodimer formation > Augmin gamma-Tubulin Ring Complex recruiting complex > accessory component GIP1

Organism: Schrenkiella parvula
Source: MapMan bin assignment (PLAZA 5.0)

Genes assigned to this bin (2):
- Sp5g28970
- Sp6g08080

Identifier: 20.1.2.2.10
Parent bin: Cytoskeleton organisation > microtubular network > microtubule Tubulin heterodimer formation > Augmin gamma-Tubulin Ring Complex recruiting complex
